Organism: Solanum tuberosum
Source: MapMan bin assignment (PLAZA 5.0)

Genes assigned to this bin (1):
- LOC102598451 (D-glycerate 3-kinase, chloroplastic)

MapMan bin: Photosynthesis > photorespiration > glycerate kinase
Identifier: 1.3.7
Parent bin: Photosynthesis > photorespiration
